Fatty acid biosynthesis in Streptomyces venezuelae ATCC 10712

Class: Lipid metabolism. Proteins placed by automatic annotation (unreviewed entries).

Member: beta-ketoacyl-[acyl-carrier-protein] synthase III (EC 2.3.1.180). Genes: fabH (SVEN_2208, F2R0X7), fabH (SVEN_3452, F2RBM7), fabH (SVEN_6362, F2REW3)
  malonyl-[ACP] + acetyl-CoA + H(+) = 3-oxobutanoyl-[ACP] + CO2 + CoA [RHEA:12080]
Member: 3-oxoacyl-[acyl-carrier-protein] reductase (EC 1.1.1.100). Genes: SVEN_6243 (F2RDN7), SVEN_1450 (F2RFF7)
  a (3R)-hydroxyacyl-[ACP] + NADP(+) = a 3-oxoacyl-[ACP] + NADPH + H(+) [RHEA:17397]
Member: beta-ketoacyl-[acyl-carrier-protein] synthase I (EC 2.3.1.41); beta-ketoacyl-[acyl-carrier-protein] synthase II (EC 2.3.1.179). Genes: SVEN_2210 (F2R0X9)
  a fatty acyl-[ACP] + malonyl-[ACP] + H(+) = a 3-oxoacyl-[ACP] + holo-[ACP] + CO2 [RHEA:22836]
  (9Z)-hexadecenoyl-[ACP] + malonyl-[ACP] + H(+) = 3-oxo-(11Z)-octadecenoyl-[ACP] + holo-[ACP] + CO2 [RHEA:55040]
Other members. Genes: acpP (SVEN_2209, F2R0X8)
